Protoporphyrin-IX biosynthesis in Histidinibacterium lentulum

Class: Porphyrin-containing compound metabolism. Proteins placed by automatic annotation (unreviewed entries).

Sub-pathway: 5-aminolevulinate from glycine
Step 1 of 1: 5-aminolevulinate synthase (EC 2.3.1.37). Genes: hemA (EAT49_07395, A0A3N2R6R6), hemA (EAT49_00605, A0A3N2R8Y7)
  succinyl-CoA + glycine + H(+) = 5-aminolevulinate + CO2 + CoA [RHEA:12921]

Sub-pathway: coproporphyrinogen-III from 5-aminolevulinate
Step 1 of 4: porphobilinogen synthase (EC 4.2.1.24). Genes: hemB (EAT49_02015, A0A3N2R9T4)
  2 5-aminolevulinate = porphobilinogen + 2 H2O + H(+) [RHEA:24064]
Step 2 of 4: hydroxymethylbilane synthase (EC 2.5.1.61). Genes: hemC (EAT49_11665, A0A3N2R131)
  4 porphobilinogen + H2O = hydroxymethylbilane + 4 NH4(+) [RHEA:13185]
Step 4 of 4: uroporphyrinogen decarboxylase (EC 4.1.1.37). Genes: hemE (EAT49_11670, A0A3N2R1B4)
  uroporphyrinogen III + 4 H(+) = coproporphyrinogen III + 4 CO2 [RHEA:19865]

Sub-pathway: protoporphyrinogen-IX from coproporphyrinogen-III (AdoMet route)
Step 1 of 1: coproporphyrinogen dehydrogenase (EC 1.3.98.3). Genes: hemN (EAT49_18350, A0A3N2QRY9)
  coproporphyrinogen III + 2 S-adenosyl-L-methionine = protoporphyrinogen IX + 2 5'-deoxyadenosine + 2 L-methionine + 2 CO2 [RHEA:15425]

Sub-pathway: protoporphyrin-IX from protoporphyrinogen-IX
Step 1 of 1. Genes: EAT49_18155 (A0A3N2QRC1)
  protoporphyrinogen IX + 3 A = protoporphyrin IX + 3 AH2 [RHEA:62000]
